N-Glycan biosynthesis in Nitrosopumilus maritimus (strain SCM1)
Subsystem of Path2Models BMID000000141272, a genome-scale metabolic model of Nitrosopumilus maritimus (strain SCM1). It holds 3 reactions and 3 genes.
The model assigns no subsystems; reactions are grouped by the KEGG pathway of their KEGG reaction, so a group may be only a fragment of its pathway. Arrows are two-way because the pipeline did not curate directions.

1. R05976_c, EC 2.4.99.18
   Dolichyl diphosphate + MNXM9288 <=> Protein asparagine + MNXM9308  (intracellular)
   Genes: NMAR_RS00390

2. UDP-N-acetyl-D-glucosamine:dolichyl-phosphate N-acetyl-D-glucosamine phosphotransferase, EC 2.7.8.15
   UDP-N-acetyl-alpha-D-glucosamine(2-) + Dolichyl phosphate <=> UMP(2-) + N-Acetyl-D-glucosaminyldiphosphodolichol  (intracellular)
   Genes: NMAR_RS01285

3. GDPmannose:dolichyl-phosphate O-beta-D-mannosyltransferase, EC 2.4.1.83
   H(+) + GDP-alpha-D-mannose + Dolichyl phosphate <=> Dolichyl phosphate D-mannose + GDP(2-)  (intracellular)
   Genes: NMAR_RS00320